Organism: Oryza sativa ssp. japonica
Source: MapMan bin assignment (PLAZA 5.0)

Genes assigned to this bin (1):
- LOC4324039 (pentatricopeptide repeat-containing protein At5g11310, mitochondrial)

MapMan bin: Phytohormone action > abscisic acid > perception and signalling > perception modulator (SOAR)
Identifier: 11.1.2.7
Parent bin: Phytohormone action > abscisic acid > perception and signalling
